Pyruvate metabolism in Ochrobactrum pseudogrignonense K8
Subsystem of EMBL GEMs Ochrobactrum pseudogrignonense K8, a genome-scale metabolic model of Ochrobactrum pseudogrignonense K8. It holds 7 reactions and 9 genes.
The model file names no subsystems; reactions are grouped by the subsystem or pathway that their identifiers have in BiGG, VMH, KEGG or MetaCyc, so a group may be only a fragment of its pathway.

1. Acetyl-CoA synthetase (ACS), EC 6.2.1.1
   Acetate + ATP + CoA → Acetyl-CoA + AMP + Diphosphate  (cytosol)
   Genes: WP_064321095.1 or WP_064322338.1

2. Phosphotransacetylase (PTAr), EC 2.3.1.8
   Acetyl-CoA + Phosphate ⇌ Acetyl phosphate + CoA  (cytosol)
   Genes: WP_064322002.1

3. Succinyl-CoA:acetate CoA transferase (SUCOAACTr), EC 2.8.3.18
   Acetate + Succinyl-CoA ⇌ Acetyl-CoA + Succinate  (cytosol)
   Genes: WP_064320631.1

4. D-Lactaldehyde NAD+ oxidoreductase (glutathione-formylating) (LALDO)
   Reduced glutathione + D-Lactaldehyde + NAD+ ⇌ H+ + (R)-S-Lactoylglutathione + NADH  (cytosol)
   Genes: WP_064320060.1 or WP_064323117.1

5. Oxaloacetate decarboxylase (OAADC), EC 4.1.1.3
   H+ + Oxaloacetate → CO2 + Pyruvate  (cytosol)
   Genes: L7D45_RS12285 [WP_007877126_1]

6. Alcohol dehydrogenase  reverse rxn  acetaldehyde   ethanol (ALCD2ir), EC 1.1.1.71
   Acetaldehyde + H+ + NADH → Ethanol + NAD+  (cytosol)
   Genes: WP_064321512.1 or WP_064322360.1

7. Alcohol dehydrogenase (ethanol) (ALCD2x), EC 1.1.1.71
   Ethanol + NAD+ ⇌ Acetaldehyde + H+ + NADH  (cytosol)
   Genes: WP_064320060.1 or WP_064321512.1 or WP_064322360.1

Genes: WP_064321095.1, WP_064322338.1, WP_064321512.1, WP_064322360.1, WP_064320060.1, WP_064323117.1, L7D45_RS12285, WP_064322002.1, WP_064320631.1